A KEGG organism pathway
Organism: Flagellimonas oceani (Prokaryotes > Bacteria > Bacteroidota > Flagellimonas)
Genes are placed on KEGG's reference pathway by orthology. The organism may not use every step.

[Reactions]
Succinate + Quinone => Fumarate + Hydroquinone. Quinone + Succinate <=> Hydroquinone + Fumarate (R02164, EC 1.3.5.1). Catalysed by succinate dehydrogenase flavoprotein subunit: GVT53_12495, GVT53_17860; succinate dehydrogenase iron-sulfur subunit: GVT53_12500, GVT53_17850; succinate dehydrogenase cytochrome b subunit: GVT53_12490, GVT53_17865.

[Other genes on the map]
GVT53_03350: NAD(P)/FAD-dependent oxidoreductase [K03885; EC 1.6.5.9]
GVT53_06160: NAD(P)/FAD-dependent oxidoreductase [K03885; EC 1.6.5.9]
GVT53_12295: NAD(P)/FAD-dependent oxidoreductase [K03885; EC 1.6.5.9]
cyoE (GVT53_20785): protoheme IX farnesyltransferase [K02257; EC 2.5.1.141]
GVT53_20800: cytochrome C oxidase subunit IV family protein [K02277; EC 7.1.1.9]
GVT53_20790: heme-copper oxidase subunit III [K02276; EC 7.1.1.9]
GVT53_20795: cytochrome oxidase subunit III [K02276; EC 7.1.1.9]
GVT53_20715: cytochrome c oxidase subunit I [K02274; EC 7.1.1.9]
GVT53_20710: cytochrome c oxidase subunit II [K02275; EC 7.1.1.9]
GVT53_11395: heme A synthase [K02259; EC 1.17.99.9]
ccoN (GVT53_20295): cytochrome-c oxidase, cbb3-type subunit I [K15862; EC 7.1.1.9]
GVT53_20300: CcoQ/FixQ family Cbb3-type cytochrome c oxidase assembly chaperone [K00407]
GVT53_20305: c-type cytochrome [K00406]
GVT53_17635: F0F1 ATP synthase subunit alpha [K02111; EC 7.1.2.2, 7.2.2.1]
GVT53_15755: F0F1 ATP synthase subunit beta [K02112; EC 7.1.2.2, 7.2.2.1]
atpG (GVT53_17645): ATP synthase F1 subunit gamma [K02115]
atpH (GVT53_17630): ATP synthase F1 subunit delta [K02113]
GVT53_15750: F0F1 ATP synthase subunit epsilon [K02114]
atpB (GVT53_17615): F0F1 ATP synthase subunit A [K02108]
GVT53_17625: F0F1 ATP synthase subunit B [K02109]
atpE (GVT53_17620): ATP synthase F0 subunit C [K02110]
GVT53_00310: inorganic diphosphatase [K01507; EC 3.6.1.1]
ppk1 (GVT53_02100): polyphosphate kinase 1 [K00937; EC 2.7.4.1]
ppk1 (GVT53_03515): polyphosphate kinase 1 [K00937; EC 2.7.4.1]

This pathway is Oxidative phosphorylation - Flagellimonas oceani.
KEGG pathway mut00190
Class: Metabolism > Energy metabolism

[Modules complete in this genome]
Cytochrome c oxidase, cbb3-type (M00156)
Cytochrome c oxidase, prokaryotes (M00155)
F-type ATPase, prokaryotes and chloroplasts (M00157)
